Organism: Pseudoalteromonas espejiana. Proteins placed by automatic annotation (unreviewed entries).

Sub-pathway: adenosylcobalamin from cob(II)yrinate a,c-diamide
Step 2 of 7: corrinoid adenosyltransferase (EC 2.5.1.17). Genes: PES01_16840 (A0A510XV21)
  2 cob(II)alamin + reduced [electron-transfer flavoprotein] + 2 ATP = 2 adenosylcob(III)alamin + 2 triphosphate + oxidized [electron-transfer flavoprotein] + 3 H(+) [RHEA:28671]
  2 cob(II)yrinate a,c diamide + reduced [electron-transfer flavoprotein] + 2 ATP = 2 adenosylcob(III)yrinate a,c-diamide + 2 triphosphate + oxidized [electron-transfer flavoprotein] + 3 H(+) [RHEA:11528]

Sub-pathway: precorrin-2 from uroporphyrinogen III
Step 1 of 1: uroporphyrinogen-III C-methyltransferase (EC 2.1.1.107); precorrin-2 dehydrogenase (EC 1.3.1.76); sirohydrochlorin ferrochelatase (EC 4.99.1.4). Genes: cysG2 (PES01_23550, A0A510XWU4)
  uroporphyrinogen III + 2 S-adenosyl-L-methionine = precorrin-2 + 2 S-adenosyl-L-homocysteine + H(+) [RHEA:32459]
  precorrin-2 + NAD(+) = sirohydrochlorin + NADH + 2 H(+) [RHEA:15613]
  siroheme + 2 H(+) = sirohydrochlorin + Fe(2+) [RHEA:24360]

Not placed at a step:
Other members. Genes: cobQ (PES01_16850, A0A510XUZ5), PES01_36150 (A0A510Y0E6)

Pathway: adenosylcobalamin biosynthesis (cofactor biosynthesis) in Pseudoalteromonas espejiana.
